Poly-(R)-3-hydroxybutanoate biosynthesis in Clostridium homopropionicum DSM 5847

Class: Biopolymer metabolism. Proteins placed by automatic annotation (unreviewed entries).

Other members. Genes: CLHOM_35100 (A0A0L6Z598), phbC_4 (CLHOM_35110, A0A0L6Z5A2), CLHOM_33360 (A0A0L6Z635), phbC_3 (CLHOM_33350, A0A0L6Z6J2), CLHOM_23850 (A0A0L6Z8J6), phbC_1 (CLHOM_23840, A0A0L6Z927)
